A KEGG organism pathway
Organism: Acidocella sp. MX-AZ03 (Prokaryotes > Bacteria > Alphaproteobacteria > Acidocella)
Genes are placed on KEGG's reference pathway by orthology. The organism may not use every step.

Interactions and regulation (reference wiring, genes placed by orthology)
  Key: -> activation, -| inhibition, => induced expression, =| repressed expression, --- binding, -+- dissociation, ..> indirect effect, -/- lost interaction, ... state change.
  GT370_01940 [iscS] -> sseA
  GT370_01940 [iscS] -> GT370_13060 [tusA]
  GT370_01940 [iscS] -> moeB

Genes
  GT370_01940: aminotransferase class V-fold PLP-dependent enzyme [K04487; EC 2.8.1.7]
  sseA (GT370_01195): 3-mercaptopyruvate sulfurtransferase [K01011; EC 2.8.1.1, 2.8.1.2]
  GT370_13060: sulfurtransferase TusA family protein [K04085; EC 2.8.1.-]
  GT370_17305: molybdenum cofactor biosynthesis protein MoaE [K03635; EC 2.8.1.12]
  moeB (GT370_01840): molybdopterin-synthase adenylyltransferase MoeB [K21029; EC 2.7.7.80]
  moaC (GT370_11310): cyclic pyranopterin monophosphate synthase MoaC [K03637; EC 4.6.1.17]
  moaB (GT370_02250): molybdenum cofactor biosynthesis protein B [K03638; EC 2.7.7.75]
  thiS (GT370_17110): sulfur carrier protein ThiS [K03154]

Name of this pathway: Sulfur relay system - Acidocella sp. MX-AZ03
KEGG pathway acim04122
Class: Genetic Information Processing > Folding, sorting and degradation
